Organism: Rattus norvegicus (translated from human by orthology)

Regulation collected from pathway and interaction resources:
1. A6J4J4 acts on [this gene product] [SPIKE; PMID 17525332]
2. Signalling regulators without a cited paper, each activates [this gene product]: Rcc1 [Wang]
3. Esr1 regulates transcription of [this gene product] [HTRIdb; PMID 18414489]
4. Binding partners, no direction known: A0A8I6GJM9 [HPRD, SPIKE; PMID 16169070]; Nup205 [HINT, Wang; PMID 35679397]; Nup214 [HINT, HPRD, IntAct, Wang; PMID 33961781, 35271311, 35679397, 9488438, 30021884]; Nup43 [HINT, Wang; PMID 35679397]; Nup62 [HINT, HuRI, IntAct; PMID 33961781, 35679397, 32296183]; Nup85 [HINT, Wang; PMID 35679397]; [this gene product] [HINT, HPRD; PMID 11248054, 12589057]; Nup98 [BioGRID, HINT, HPRD, Wang; PMID 22480613, 12589057, 33961781, 35679397, 35679405]

Target: Nup88
Identifier: O08658
Protein name: Nuclear pore complex protein Nup88